Organism: Neohortaea acidophila. Proteins placed by automatic annotation (unreviewed entries).

Sub-pathway: (4-hydroxyphenyl)pyruvate from prephenate (NADP(+) route)
Step 1 of 1: prephenate dehydrogenase (NADP(+)) (EC 1.3.1.13). Genes: BDY17DRAFT_243747 (A0A6A6Q6B6)
  prephenate + NADP(+) = 3-(4-hydroxyphenyl)pyruvate + CO2 + NADPH [RHEA:21640]

Pathway: L-tyrosine biosynthesis (amino-acid biosynthesis) in Neohortaea acidophila.
